Thiamine diphosphate biosynthesis in Diaporthe helianthi

Class: Cofactor biosynthesis. Proteins placed by automatic annotation (unreviewed entries).

Sub-pathway: thiamine diphosphate from thiamine
Step 1 of 1: thiamine diphosphokinase (EC 2.7.6.2). Genes: DHEL01_v204964 (A0A2P5I2A4)
  thiamine + ATP = thiamine diphosphate + AMP + H(+) [RHEA:11576]

Sub-pathway: thiamine phosphate from 4-amino-2-methyl-5-diphosphomethylpyrimidine and 4-methyl-5-(2-phosphoethyl)-thiazole
Step 1 of 1: thiamine phosphate synthase (EC 2.5.1.3); hydroxyethylthiazole kinase (EC 2.7.1.50). Genes: DHEL01_v207501 (A0A2P5HV29)
  2-(2-carboxy-4-methylthiazol-5-yl)ethyl phosphate + 4-amino-2-methyl-5-(diphosphooxymethyl)pyrimidine + 2 H(+) = thiamine phosphate + CO2 + diphosphate [RHEA:47848]
  4-methyl-5-(2-phosphooxyethyl)-thiazole + 4-amino-2-methyl-5-(diphosphooxymethyl)pyrimidine + H(+) = thiamine phosphate + diphosphate [RHEA:22328]
  2-[(2R,5Z)-2-carboxy-4-methylthiazol-5(2H)-ylidene]ethyl phosphate + 4-amino-2-methyl-5-(diphosphooxymethyl)pyrimidine + 2 H(+) = thiamine phosphate + CO2 + diphosphate [RHEA:47844]
  5-(2-hydroxyethyl)-4-methylthiazole + ATP = 4-methyl-5-(2-phosphooxyethyl)-thiazole + ADP + H(+) [RHEA:24212]

Not placed at a step:
Member. Genes: DHEL01_v204008 (A0A2P5I532)
  N(6)-(pyridoxal phosphate)-L-lysyl-[4-amino-5-hydroxymethyl-2-methylpyrimidine phosphate synthase] + L-histidyl-[4-amino-5-hydroxymethyl-2-methylpyrimidine phosphate synthase] + 2 Fe(3+) + 4 H2O = L-lysyl-[4-amino-5-hydroxymethyl-2-methylpyrimidine phosphate synthase] + (2S)-2-amino-5-hydroxy-4-oxopentanoyl-[4-amino-5-hydroxymethyl-2-methylpyrimidine phosphate synthase] + 4-amino-2-methyl-5-(phosphooxymethyl)pyrimidine + 3-oxopropanoate + 2 Fe(2+) + 2 H(+) [RHEA:65756]
